Organism: Adineta steineri. Proteins placed by automatic annotation (unreviewed entries).

Sub-pathway: glutathione from L-cysteine and L-glutamate
Step 1 of 2: glutamate--cysteine ligase (EC 6.3.2.2). Genes: QVE165_LOCUS898 (A0A813NV39), QVE165_LOCUS7772 (A0A813X0N3), QVE165_LOCUS43502 (A0A814JEI4), QVE165_LOCUS21373 (A0A814K3R6), QVE165_LOCUS17744 (A0A814KJS6), QVE165_LOCUS22261 (A0A814RQB4), QVE165_LOCUS29494 (A0A814TMK2), QVE165_LOCUS51084 (A0A815G0B2), QVE165_LOCUS57966 (A0A815QHE5), QVE165_LOCUS43439 (A0A815SY23)
  L-cysteine + L-glutamate + ATP = gamma-L-glutamyl-L-cysteine + ADP + phosphate + H(+) [RHEA:13285]
Step 2 of 2: glutathione synthase (EC 6.3.2.3). Genes: QVE165_LOCUS5031 (A0A814BWA6), QVE165_LOCUS47560 (A0A815XFH8)
  gamma-L-glutamyl-L-cysteine + glycine + ATP = glutathione + ADP + phosphate + H(+) [RHEA:13557]

Not placed at a step:
Other members. Genes: QVE165_LOCUS11932 (A0A814CRI4), QVE165_LOCUS12660 (A0A814EG64), QVE165_LOCUS22436 (A0A814S4C1), QVE165_LOCUS20117 (A0A815DEQ4)

Pathway: glutathione biosynthesis (sulfur metabolism) in Adineta steineri.
